Wybutosine-tRNA(Phe) biosynthesis in Malurus elegans

Class: tRNA modification. Proteins placed by automatic annotation (unreviewed entries).

Member: tRNA 4-demethylwyosine synthase (AdoMet-dependent) (EC 4.1.3.44). Genes: Tyw1 (MALELE_R05730, A0A7K6G856)
  N(1)-methylguanosine(37) in tRNA(Phe) + pyruvate + S-adenosyl-L-methionine = 4-demethylwyosine(37) in tRNA(Phe) + 5'-deoxyadenosine + L-methionine + CO2 + H2O [RHEA:36347]
Member: tRNA(Phe) 7-[(3-amino-3-carboxypropyl)-4-demethylwyosine(37)-N(4)]-methyltransferase (EC 2.1.1.282). Genes: Tyw3 (MALELE_R13847, A0A7K6GC25)
  4-demethyl-7-[(3S)-3-amino-3-carboxypropyl]wyosine(37) in tRNA(Phe) + S-adenosyl-L-methionine = 7-[(3S)-3-amino-3-carboxypropyl]wyosine(37) in tRNA(Phe) + S-adenosyl-L-homocysteine + H(+) [RHEA:36635]
Member: tRNA(Phe) {7-[3-amino-3-(methoxycarbonyl)propyl]wyosine(37)-N}-methoxycarbonyltransferase (EC 2.3.1.231); tRNA(Phe) [7-(3-amino-3-carboxypropyl)wyosine(37)-O]-methyltransferase (EC 2.1.1.290). Genes: Lcmt2 (MALELE_R14524, A0A7K6G8Y4)
  7-[(3S)-(3-amino-3-methoxycarbonyl)propyl]wyosine(37) in tRNA(Phe) + S-adenosyl-L-methionine + CO2 = wybutosine(37) in tRNA(Phe) + S-adenosyl-L-homocysteine + 2 H(+) [RHEA:37119]
  7-[(3S)-3-amino-3-carboxypropyl]wyosine(37) in tRNA(Phe) + S-adenosyl-L-methionine = 7-[(3S)-(3-amino-3-methoxycarbonyl)propyl]wyosine(37) in tRNA(Phe) + S-adenosyl-L-homocysteine [RHEA:36903]
